Hexose metabolism in Acyrthosiphon pisum

Class: Carbohydrate metabolism. Proteins placed by automatic annotation (unreviewed entries).

Member: hexokinase (EC 2.7.1.1); glucokinase (EC 2.7.1.2). Genes: ACYPI010135 (C4WVG4)
  D-glucose + ATP = D-glucose 6-phosphate + ADP + H(+) [RHEA:17825]
  a D-hexose + ATP = a D-hexose 6-phosphate + ADP + H(+) [RHEA:22740]
  D-fructose + ATP = D-fructose 6-phosphate + ADP + H(+) [RHEA:16125]
